MapMan bin: Carbohydrate metabolism > starch metabolism > biosynthesis > plastidial phosphoglucose isomerase
Species: Capsicum annuum
Database: MapMan bin assignment (PLAZA 5.0)
Identifier: 3.2.2.1
Parent bin: Carbohydrate metabolism > starch metabolism > biosynthesis

Genes assigned to this bin (1):
- CAN.G1375.13
